Organism: Agromyces aureus. Proteins placed by automatic annotation (unreviewed entries).

Sub-pathway: phenylpyruvate from prephenate
Step 1 of 1: prephenate dehydratase (EC 4.2.1.51). Genes: ATC03_01340 (A0A191WBH5)
  prephenate + H(+) = 3-phenylpyruvate + CO2 + H2O [RHEA:21648]

Pathway: L-phenylalanine biosynthesis (amino-acid biosynthesis) in Agromyces aureus.
